Organism: Marivirga tractuosa DSM 4126. Proteins placed by automatic annotation (unreviewed entries).

Sub-pathway: phenylpyruvate from prephenate
Step 1 of 1: prephenate dehydratase (EC 4.2.1.51). Genes: Ftrac_1258 (E4TLC8)
  prephenate + H(+) = 3-phenylpyruvate + CO2 + H2O [RHEA:21648]

Pathway: L-phenylalanine biosynthesis (amino-acid biosynthesis) in Marivirga tractuosa DSM 4126.
